Rap1 signaling pathway - Cebus imitator (Panamanian white-faced capuchin)
KEGG pathway cimi04015
Organism: Cebus imitator (Panamanian white-faced capuchin) (Eukaryotes > Animals > Mammals > Primates)
Genes are placed on KEGG's reference pathway by orthology. The organism may not use every step.
Class: Environmental Information Processing > Signal transduction

Interactions and regulation (reference wiring, genes placed by orthology)
* Key: -> activation, -| inhibition, => induced expression, =| repressed expression, --- binding, -+- dissociation, ..> indirect effect, -/- lost interaction, ... state change.
* DRD2/CNR1 -> GNAI3 group (GNAI3, GNAI1, GNAI2, GNAO1)
* Calcium cation --- CALM3 group (CALM3, CALM2, CALML5, CALML3, CALML4, CALML6)
* CALM3 group -> ADCY1 group (ADCY1, ADCY2, ADCY3, ADCY4, ADCY5, ADCY6, ADCY7, ADCY8, ADCY9)
* ADCY1 group -> 3',5'-Cyclic AMP
* 3',5'-Cyclic AMP -> RAPGEF3/RAPGEF4
* RAPGEF3/RAPGEF4 -> RAP1A/RAP1B
* MRAS -| RAPGEF5
* RAPGEF5 -> RAP1A/RAP1B
* GDP --- RAP1A/RAP1B
* DOCK4/108293950 [DOCK4] -> RAP1A/RAP1B
* RAP1GAP -> RAP1A/RAP1B
* RAP1A/RAP1B -> APBB1IP; ARAP3; the complex of SRC + FARP2; VAV3/VAV2/VAV1; AFDN; KRIT1; RGS14; RASSF5; PRKD2/PRKD3/PRKD1; BRAF; MAP2K3/MAP2K6; PIK3CD group (PIK3CD, PIK3CA, PIK3CB, PIK3R2, PIK3R1, PIK3R3); 108281689 [PLCE]
* RAP1A/RAP1B -| ID1; RALGDS
* RALGDS -> RALA/RALB/108301868 [RALB]; RAC1 group (RAC1, RAC2, RAC3, 108303482 [RAC1])
* ID1 -| THBS1
* ARAP3 -> 108296753 [RHOA]
* 108296753 [RHOA] -> ACTG1 group (ACTG1, ACTB, 108290515 [ACTB_G1], 108314985 [ACTB_G1])
* APBB1IP -> TLN2/TLN1; PFN1 group (PFN1, PFN3, PFN2, PFN4, 108291683 [PFN], 108299017 [PFN]); VASP/ENAH/EVL
* TLN2/TLN1 -> ITGA2B/ITGB3
* VASP/ENAH/EVL -> ACTG1 group
* PFN1 group -> ACTG1 group
* the complex of SRC + FARP2 -> 108296617 [CDC42]/108317207 [CDC42]
* 108296617 [CDC42]/108317207 [CDC42] -> ACTG1 group; the complex of PRKCZ/PRKCI + PARD6B/PARD6G/PARD6A + PARD3
* RASSF5 -> ITGAL group (ITGAL, ITGAM, ITGB2, ITGB1)
* RGS14 -> ITGAL group
* KRIT1 -> CTNNB1
* CTNNB1 -> CDH1
* AFDN -> CTNND1
* AFDN -| SIPA1
* SIPA1 -> RAP1A/RAP1B
* CTNND1 -> CDH1
* VAV3/VAV2/VAV1 -> RAC1 group
* RAC1 group -> the complex of PRKCZ/PRKCI + PARD6B/PARD6G/PARD6A + PARD3
* PIK3CD group -> AKT2/AKT1/AKT3
* MAP2K3/MAP2K6 -> MAPK11 group (MAPK11, MAPK12, MAPK13, MAPK14)
* BRAF -> MAP2K2/108282680 [MAP2K1]
* MAP2K2/108282680 [MAP2K1] -> MAPK1/MAPK3 (phosphorylation)
* PRKD2/PRKD3/PRKD1 -> ITGAL group
* F2R group (F2R, F2RL3, P2RY1, FPR1, LPAR1, LPAR2, LPAR3, LPAR4, LPAR5, ADORA2A, ADORA2B) -> GNAS/108285920 [GNAS]/108298696 [GNAS]; GNAQ
* GNAQ -> PLCB1 group (PLCB1, PLCB4, PLCB2, PLCB3)
* PLCB1 group -> Diacylglycerol; Calcium cation
* Calcium cation -> RASGRP2
* RASGRP2 -> RAP1A/RAP1B
* Diacylglycerol -> RASGRP3
* RASGRP3 -> RAP1A/RAP1B
* GNAS/108285920 [GNAS]/108298696 [GNAS] -> ADCY1 group
* SIPA1L1 -> RAP1A/RAP1B
* SIPA1L2 -> RAP1A/RAP1B
* EGF group (EGF, FGF1, FGF2, FGF3, FGF4, FGF22, FGF16, FGF5, FGF8, FGF10, FGF20, FGF7, FGF6, FGF18, FGF9, FGF17, FGF19, FGF21, FGF23, NGF, INS, IGF1, PDGFA, PDGFB, PDGFC, PDGFD, CSF1, KITLG, VEGFA, VEGFB, PGF, VEGFD, VEGFC, HGF, ANGPT1, ANGPT2, ANGPT4, EFNA3, EFNA4, EFNA1, EFNA5) -> EGFR group (EGFR, FGFR1, FGFR2, FGFR3, FGFR4, NGFR, INSR, IGF1R, PDGFRA, PDGFRB, CSF1R, KIT, FLT1, FLT4, KDR, MET, TEK, EPHA2)
* EGFR group -> PLCB1 group; CRKL/CRK
* CRKL/CRK -> RAPGEF1
* RAPGEF1 -> RAP1A/RAP1B
* CDH1 -> RAPGEF1
* BCAR1 -> CRKL/CRK
* 108291083 [TRBV]/108291134 [TRBV]/108291137 [TRBV] -> LAT
* LAT -> the complex of LCP2 + FYB1 + 108281470 [SKAP1]
* CTNNB1 -> MAGI1/MAGI2/MAGI3
* MAGI1/MAGI2/MAGI3 -> RAPGEF2/RAPGEF6
* RAPGEF2/RAPGEF6 -> RAP1A/RAP1B
* PLCG1 -> Diacylglycerol; Calcium cation
* Diacylglycerol -> PRKCA/PRKCB/PRKCG
* PRKCA/PRKCB/PRKCG -> PRKD2/PRKD3/PRKD1
* PRKD2/PRKD3/PRKD1 -> RAP1A/RAP1B
* the complex of LCP2 + 108281470 [SKAP1] -> RAP1A/RAP1B
* GTP --- RAP1A/RAP1B
* HRAS group (HRAS, KRAS, NRAS, RRAS, 108289201 [NRAS]) -> BRAF; RAF1; 108281689 [PLCE]
* HRAS group --- GTP
* RAF1 -> MAP2K2/108282680 [MAP2K1]

Genes
* PIK3CD (108286022): phosphatidylinositol 4,5-bisphosphate 3-kinase catalytic subunit delta isoform isoform X1 [K00922; EC 2.7.1.153]
* PIK3CA (108287732): phosphatidylinositol 4,5-bisphosphate 3-kinase catalytic subunit alpha isoform [K00922; EC 2.7.1.153]
* PIK3CB (108300786): phosphatidylinositol 4,5-bisphosphate 3-kinase catalytic subunit beta isoform isoform X1 [K00922; EC 2.7.1.153]
* PLCG1 (108291487): 1-phosphatidylinositol 4,5-bisphosphate phosphodiesterase gamma-1 [K01116; EC 3.1.4.11]
* CTNNB1 (108312809): catenin beta-1 isoform X1 [K02105]
* CALM3 (108283821): calmodulin-3 [K02183]
* CALM2 (108292098): calmodulin-2 isoform X1 [K02183]
* CALML5 (108292329): calmodulin-like protein 5 [K02183]
* CALML3 (108292331): calmodulin-like protein 3 [K02183]
* CALML4 (108292617): LOW QUALITY PROTEIN: calmodulin-like protein 4 [K02183]
* CALML6 (108314009): calmodulin-like protein 6 [K02183]
* NGF (108301149): beta-nerve growth factor [K02582]
* NGFR (108312274): tumor necrosis factor receptor superfamily member 16 [K02583]
* PIK3R2 (108284538): phosphatidylinositol 3-kinase regulatory subunit beta [K02649]
* PIK3R1 (108295514): phosphatidylinositol 3-kinase regulatory subunit alpha isoform X1 [K02649]
* PIK3R3 (108312772): phosphatidylinositol 3-kinase regulatory subunit gamma isoform X1 [K02649]
* PRKCA (108281637): protein kinase C alpha type [K02677; EC 2.7.11.13]
* HRAS (108288791): GTPase HRas isoform X1 [K02833]
* F2R (108303733): proteinase-activated receptor 1 [K03914]
* DRD2 (108300518): dopamine receptor D2 [K04145]
* FPR1 (108286242): LOW QUALITY PROTEIN: fMet-Leu-Phe receptor [K04172]
* F2RL3 (108284491): coagulation factor II (thrombin) receptor-like 3 [K04236]
* PARD3 (108309185): partitioning defective 3 homolog isoform X1 [K04237]
* ADORA2A (108282253): adenosine receptor A2a [K04266]
* ADORA2B (108281295): adenosine receptor A2b [K04267]
* P2RY1 (108300200): P2Y purinoceptor 1 [K04270]
* LPAR4 (108294085): lysophosphatidic acid receptor 4 [K04275]
* CNR1 (108288030): cannabinoid receptor 1 [K04277]
* LPAR1 (108285893): lysophosphatidic acid receptor 1 isoform X1 [K04289]
* LPAR2 (108284600): lysophosphatidic acid receptor 2 [K04291]
* LPAR3 (108283473): lysophosphatidic acid receptor 3 [K04294]
* RAPGEF4 (108310986): rap guanine nucleotide exchange factor 4 isoform X1 [K04351]
* RAP1A (108301226): ras-related protein Rap-1A [K04353]
* EGF (108290027): pro-epidermal growth factor isoform X1 [K04357]
* FGF3 (108294131): fibroblast growth factor 3 [K04358]
* FGF4 (108294146): fibroblast growth factor 4 [K04358]
* FGF22 (108297500): fibroblast growth factor 22 isoform X1 [K04358]
* FGF16 (108298112): fibroblast growth factor 16 [K04358]
* FGF5 (108305527): fibroblast growth factor 5 isoform X1 [K04358]
* FGF8 (108306328): fibroblast growth factor 8 isoform X1 [K04358]
* FGF10 (108307737): fibroblast growth factor 10 [K04358]
* FGF20 (108311978): fibroblast growth factor 20 [K04358]
* FGF7 (108314807): fibroblast growth factor 7 [K04358]
* FGF6 (108316319): fibroblast growth factor 6 [K04358]
* FGF18 (108317321): fibroblast growth factor 18 isoform X1 [K04358]
* FGF9 (108317559): fibroblast growth factor 9 [K04358]
* FGF17 (108318544): fibroblast growth factor 17 isoform X1 [K04358]
* PDGFA (108289011): platelet-derived growth factor subunit A isoform X1 [K04359]
* EGFR (108294535): epidermal growth factor receptor isoform X1 [K04361; EC 2.7.10.1]
* FGFR1 (108309970): fibroblast growth factor receptor 1 isoform X2 [K04362; EC 2.7.10.1]
* PDGFRA (108312367): platelet-derived growth factor receptor alpha [K04363; EC 2.7.10.1]
* BRAF (108283419): serine/threonine-protein kinase B-raf isoform X1 [K04365; EC 2.7.11.1]
* RAF1 (108284634): RAF proto-oncogene serine/threonine-protein kinase isoform X1 [K04366; EC 2.7.11.1]
* 108282680: dual specificity mitogen-activated protein kinase kinase 1-like [K04368; EC 2.7.12.2]
* MAP2K2 (108288453): dual specificity mitogen-activated protein kinase kinase 2 [K04369; EC 2.7.12.2]
* MAPK1 (108296197): mitogen-activated protein kinase 1 [K04371; EC 2.7.11.24]
* MAPK3 (108296669): mitogen-activated protein kinase 3 [K04371; EC 2.7.11.24]
* 108303482: ras-related C3 botulinum toxin substrate 1-like [K04392]
* RAC1 (108307873): ras-related C3 botulinum toxin substrate 1 [K04392]
* 108296617: cell division control protein 42 homolog [K04393]
* 108317207: cell division control protein 42 homolog [K04393]
* MAP2K3 (108290685): dual specificity mitogen-activated protein kinase kinase 3 isoform X1 [K04432; EC 2.7.12.2]
* MAP2K6 (108281677): dual specificity mitogen-activated protein kinase kinase 6 isoform X1 [K04433; EC 2.7.12.2]
* CRKL (108296215): crk-like protein [K04438]
* CRK (108313339): adapter molecule crk isoform X1 [K04438]
* MAPK11 (108286818): mitogen-activated protein kinase 11 isoform X1 [K04441; EC 2.7.11.24]
* MAPK12 (108286819): mitogen-activated protein kinase 12 isoform X1 [K04441; EC 2.7.11.24]
* MAPK13 (108300002): mitogen-activated protein kinase 13 [K04441; EC 2.7.11.24]
* MAPK14 (108300003): mitogen-activated protein kinase 14 isoform X1 [K04441; EC 2.7.11.24]
* AKT2 (108285792): RAC-beta serine/threonine-protein kinase isoform X1 [K04456; EC 2.7.11.1]
* AKT1 (108287186): RAC-alpha serine/threonine-protein kinase [K04456; EC 2.7.11.1]
* AKT3 (108306856): RAC-gamma serine/threonine-protein kinase isoform X1 [K04456; EC 2.7.11.1]
* 108296753: transforming protein RhoA [K04513]
* INS (108288726): insulin [K04526]
* INSR (108304133): insulin receptor [K04527; EC 2.7.10.1]
* GNAO1 (108285467): guanine nucleotide-binding protein G(o) subunit alpha isoform X1 [K04534]
* GNAI3 (108283117): guanine nucleotide-binding protein G(i) subunit alpha [K04630]
* GNAI1 (108300346): guanine nucleotide-binding protein G(i) subunit alpha-1 isoform X1 [K04630]
* GNAI2 (108304747): guanine nucleotide-binding protein G(i) subunit alpha-2 [K04630]
* GNAS (108285919): guanine nucleotide-binding protein G(s) subunit alpha isoform X5 [K04632]
* 108285920: neuroendocrine secretory protein 55 [K04632]
* 108298696: LOW QUALITY PROTEIN: guanine nucleotide-binding protein G(s) subunit alpha-like [K04632]
* GNAQ (108314366): guanine nucleotide-binding protein G(q) subunit alpha [K04634]
* ID1 (108293517): DNA-binding protein inhibitor ID1 [K04680]
* IGF1R (108294997): insulin-like growth factor 1 receptor [K05087; EC 2.7.10.1]
* PDGFRB (108306401): platelet-derived growth factor receptor beta [K05089; EC 2.7.10.1]
* CSF1R (108306404): macrophage colony-stimulating factor 1 receptor [K05090; EC 2.7.10.1]
* KIT (108312361): mast/stem cell growth factor receptor Kit isoform X1 [K05091; EC 2.7.10.1]
* FGFR2 (108289213): fibroblast growth factor receptor 2 [K05093; EC 2.7.10.1]
* FGFR3 (108311571): fibroblast growth factor receptor 3 isoform X1 [K05094; EC 2.7.10.1]
* FGFR4 (108292150): fibroblast growth factor receptor 4 [K05095; EC 2.7.10.1]
* FLT1 (108310455): vascular endothelial growth factor receptor 1 isoform X1 [K05096; EC 2.7.10.1]
* FLT4 (108296929): vascular endothelial growth factor receptor 3 isoform X1 [K05097; EC 2.7.10.1]
* KDR (108312357): vascular endothelial growth factor receptor 2 isoform X1 [K05098; EC 2.7.10.1]
* MET (108308984): hepatocyte growth factor receptor isoform X1 [K05099; EC 2.7.10.1]
* EPHA2 (108287069): ephrin type-A receptor 2 isoform X1 [K05103; EC 2.7.10.1]
* TEK (108289419): LOW QUALITY PROTEIN: angiopoietin-1 receptor [K05121; EC 2.7.10.1]
* GRIN1 (108287252): glutamate receptor ionotropic, NMDA 1 isoform X1 [K05208]
* GRIN2A (108308002): glutamate receptor ionotropic, NMDA 2A isoform X1 [K05209]
* GRIN2B (108304131): glutamate receptor ionotropic, NMDA 2B [K05210]
* VEGFA (108317142): vascular endothelial growth factor A isoform X1 [K05448]
* VEGFD (108291902): vascular endothelial growth factor D isoform X1 [K05449]
* VEGFC (108313703): vascular endothelial growth factor C isoform X1 [K05449]
* PDGFC (108302426): platelet-derived growth factor C isoform X1 [K05450]
* PDGFD (108315446): platelet-derived growth factor D [K05450]
* CSF1 (108283129): macrophage colony-stimulating factor 1 [K05453]
* IGF1 (108294842): insulin-like growth factor I isoform X2 [K05459]
* HGF (108300342): hepatocyte growth factor isoform X2 [K05460]
* KITLG (108296237): kit ligand [K05461]
* EFNA3 (108292473): ephrin-A3 isoform X1 [K05462]
* EFNA4 (108292474): ephrin-A4 isoform X1 [K05462]
* EFNA1 (108292476): ephrin-A1 [K05462]
* EFNA5 (108303410): ephrin-A5 isoform X1 [K05462]
* ANGPT1 (108304688): angiopoietin-1 isoform X1 [K05465]
* ANGPT2 (108293106): angiopoietin-2 [K05466]
* ANGPT4 (108293791): angiopoietin-4 [K05467]
* MAGI2 (108300275): membrane-associated guanylate kinase, WW and PDZ domain-containing protein 2 isoform X10 [K05629]
* MAGI1 (108294016): membrane-associated guanylate kinase, WW and PDZ domain-containing protein 1 isoform X3 [K05631]
* CDH1 (108311694): cadherin-1 [K05689]
* CTNND1 (108282893): catenin delta-1 isoform X1 [K05690]
* 108290515: actin, muscle [K05692]
* ACTG1 (108301684): actin, cytoplasmic 2 [K05692]
* ACTB (108308136): actin, cytoplasmic 1 [K05692]
* 108314985: actin, cytoplasmic 1-like [K05692]
* AFDN (108288644): afadin isoform X10 [K05702]
* SRC (108291826): proto-oncogene tyrosine-protein kinase Src isoform X1 [K05704; EC 2.7.10.2]
* ITGAL (108293872): LOW QUALITY PROTEIN: integrin alpha-L [K05718]
* ITGB1 (108309195): integrin beta-1 isoform X1 [K05719]
* BCAR1 (108305732): breast cancer anti-estrogen resistance protein 1 [K05726]
* VAV3 (108285172): guanine nucleotide exchange factor VAV3 isoform X2 [K05730]
* VAV2 (108292302): guanine nucleotide exchange factor VAV2 isoform X1 [K05730]
* VAV1 (108304214): proto-oncogene vav [K05730]
* ENAH (108302725): protein enabled homolog isoform X4 [K05746]
* PFN1 (108281256): profilin-1 [K05759]
* 108291683: profilin-2-like [K05759]
* PFN3 (108292161): profilin-3 [K05759]
* 108299017: profilin-1-like [K05759]
* PFN2 (108300161): profilin-2 isoform X1 [K05759]
* PFN4 (108303062): profilin-4 [K05759]
* PLCB1 (108300913): 1-phosphatidylinositol 4,5-bisphosphate phosphodiesterase beta-1 isoform X1 [K05858; EC 3.1.4.11]
* PLCB4 (108300966): 1-phosphatidylinositol 4,5-bisphosphate phosphodiesterase beta-4 isoform X2 [K05858; EC 3.1.4.11]
* PLCB2 (108306142): 1-phosphatidylinositol 4,5-bisphosphate phosphodiesterase beta-2 isoform X1 [K05858; EC 3.1.4.11]
* PLCB3 (108310295): 1-phosphatidylinositol 4,5-bisphosphate phosphodiesterase beta-3 isoform X1 [K05858; EC 3.1.4.11]
* 108281689: 1-phosphatidylinositol 4,5-bisphosphate phosphodiesterase epsilon-1 [K05860; EC 3.1.4.11]
* PRKCI (108284994): protein kinase C iota type [K06069; EC 2.7.11.13]
* PRKD2 (108283958): serine/threonine-protein kinase D2 [K06070; EC 2.7.11.13]
* PRKD3 (108308875): serine/threonine-protein kinase D3 [K06070; EC 2.7.11.13]
* PRKD1 (108310513): serine/threonine-protein kinase D1 [K06070; EC 2.7.11.13]
* FARP2 (108290797): FERM, RhoGEF and pleckstrin domain protein 2 [K06082]
* PARD6B (108281330): partitioning defective 6 homolog beta [K06093]
* PARD6G (108286618): partitioning defective 6 homolog gamma [K06093]
* PARD6A (108311808): partitioning defective 6 homolog alpha isoform X3 [K06093]
* MAGI3 (108301189): membrane-associated guanylate kinase-related [K06112]
* TLN2 (108287654): talin-2 isoform X1 [K06271]
* TLN1 (108314248): talin-1 [K06271]
* VASP (108285352): vasodilator-stimulated phosphoprotein isoform X1 [K06274]
* RAPGEF1 (108282973): rap guanine nucleotide exchange factor 1 isoform X1 [K06277]
* ITGAM (108293916): integrin alpha-M isoform X1 [K06461]
* ITGB2 (108311252): integrin beta-2 [K06464]
* ITGA2B (108294289): integrin alpha-IIb [K06476]
* ITGB3 (108318297): integrin beta-3 [K06493]
* LCP2 (108317329): lymphocyte cytosolic protein 2 [K07361]
* LAT (108302216): linker for activation of T-cells family member 1 isoform X1 [K07362]
* KRAS (108300272): GTPase KRas isoform X2 [K07827]
* 108289201: GTPase NRas-like [K07828]
* NRAS (108301162): GTPase NRas isoform X2 [K07828]
* RRAS (108298389): ras-related protein R-Ras [K07829]
* MRAS (108304185): ras-related protein M-Ras [K07831]
* RALA (108287637): Ras-related protein Ral-A [K07834]
* RALB (108283736): Ras-related protein Ral-B [K07835]
* 108301868: Ras-related protein Ral-B [K07835]
* RAP1B (108300232): ras-related protein Rap-1b [K07836]
* RAC2 (108289469): ras-related C3 botulinum toxin substrate 2 [K07860]
* RAC3 (108301641): ras-related C3 botulinum toxin substrate 3 isoform X1 [K07861]
* SIPA1 (108310401): signal-induced proliferation-associated protein 1 [K08013]
* RAPGEF3 (108304876): rap guanine nucleotide exchange factor 3 isoform X1 [K08014]
* RASSF5 (108301899): ras association domain-containing protein 5 isoform X1 [K08015]
* RAPGEF2 (108302401): Rap guanine nucleotide exchange factor 2 [K08018]
* RAPGEF5 (108303196): Rap guanine nucleotide exchange factor 5 [K08019]
* RAPGEF6 (108306969): Rap guanine nucleotide exchange factor 6 [K08020]
* ADCY1 (108301433): adenylate cyclase type 1 [K08041; EC 4.6.1.1]
* ADCY2 (108281387): adenylate cyclase type 2 [K08042; EC 4.6.1.1]
* ADCY3 (108303190): adenylate cyclase type 3 isoform X1 [K08043; EC 4.6.1.1]
* ADCY4 (108297937): adenylate cyclase type 4 isoform X2 [K08044; EC 4.6.1.1]
* ADCY5 (108288965): adenylate cyclase type 5 isoform X1 [K08045; EC 4.6.1.1]
* ADCY6 (108316024): LOW QUALITY PROTEIN: adenylate cyclase type 6 [K08046; EC 4.6.1.1]
* ADCY7 (108305477): adenylate cyclase type 7 [K08047; EC 4.6.1.1]
* ADCY8 (108283815): adenylate cyclase type 8 isoform X1 [K08048; EC 4.6.1.1]
* ADCY9 (108286553): adenylate cyclase type 9 isoform X1 [K08049; EC 4.6.1.1]
* LPAR5 (108316332): lysophosphatidic acid receptor 5 [K08390]
* RALGDS (108295416): ral guanine nucleotide dissociation stimulator [K08732]
* 108291083: T-cell receptor beta chain V region [K10785]
* 108291134: T-cell receptor beta chain V region [K10785]
* 108291137: T-cell receptor beta chain V region [K10785]
* RASGRP2 (108310283): RAS guanyl-releasing protein 2 [K12361]
* RASGRP3 (108308850): RAS guanyl-releasing protein 3 [K12362]
* ARAP3 (108307079): Arf-GAP with Rho-GAP domain, ANK repeat and PH domain-containing protein 3 [K12490]
* THBS1 (108306127): thrombospondin-1 [K16857]
* VEGFB (108310311): vascular endothelial growth factor B isoform X1 [K16858]
* PGF (108304451): placenta growth factor isoform X1 [K16859]
* PDGFB (108315299): platelet-derived growth factor subunit B isoform X1 [K17386]
* 108293950: dedicator of cytokinesis protein 4 [K17697]
* DOCK4 (108308959): dedicator of cytokinesis protein 4 [K17697]
* FYB1 (108287472): FYN binding protein [K17698]
* 108281470: src kinase associated phosphoprotein 1 [K17699]
* RAP1GAP (108288085): RAP1 GTPase activating protein 1 [K17700]
* SIPA1L1 (108304511): signal-induced proliferation-associated 1 like protein 1 [K17701]
* SIPA1L2 (108302808): signal-induced proliferation-associated 1 like protein 2 [K17702]
* SIPA1L3 (108287903): signal-induced proliferation-associated 1 like protein 3 [K17703]
* APBB1IP (108309272): amyloid beta A4 precursor protein-binding family B member 1-interacting protein [K17704]
* KRIT1 (108309888): Krev interaction trapped protein 1 [K17705]
* RGS14 (108292159): regulator of G-protein signaling 14 [K17706]
* FGF1 (108307097): fibroblast growth factor 1 isoform X1 [K18496]
* FGF2 (108304180): fibroblast growth factor 2 [K18497]
* PRKCZ (108313954): protein kinase C zeta type isoform X1 [K18952; EC 2.7.11.13]
* PRKCB (108308532): protein kinase C beta type isoform X1 [K19662; EC 2.7.11.13]
* PRKCG (108282129): protein kinase C gamma type [K19663; EC 2.7.11.13]
* FGF23 (108316317): fibroblast growth factor 23 [K22428]
* FGF21 (108283895): fibroblast growth factor 21 [K22429]
* FGF19 (108294129): fibroblast growth factor 19 [K22603]
* EVL (108304084): Ena/VASP-like protein [K23487]
